Glycine biosynthesis in Anoxybacillus flavithermus

Class: Amino-acid biosynthesis. Proteins placed by automatic annotation (unreviewed entries).

Sub-pathway: glycine from L-serine
Step 1 of 1: glycine hydroxymethyltransferase (EC 2.1.2.1). Genes: glyA (TAF16_0387, A0A178TM18)
  (6R)-5,10-methylene-5,6,7,8-tetrahydrofolate + glycine + H2O = (6S)-5,6,7,8-tetrahydrofolate + L-serine [RHEA:15481]
